L-threonine degradation via propanoate pathway in Coprococcus hominis (ex Arizal et al. 2022)

Class: Amino-acid degradation. Proteins placed by automatic annotation (unreviewed entries).

Sub-pathway: propanoate from L-threonine
Step 1 of 4: threonine ammonia-lyase (EC 4.3.1.19). Genes: H9Q76_06435 (A0A7G9FQS4)
  L-threonine = 2-oxobutanoate + NH4(+) [RHEA:22108]
